Pathway: Mismatch repair - Ostrinia furnacalis (Asian corn borer)
KEGG pathway ofu03430
Organism: Ostrinia furnacalis (Asian corn borer) (Eukaryotes > Animals > Insects > Lepidoptera)
Genes are placed on KEGG's reference pathway by orthology. The organism may not use every step.
Class: Genetic Information Processing > Replication and repair

## Genes
  114355767: uncharacterized protein LOC114355767 [K03111]
  mtSSB (114365144): single-stranded DNA-binding protein, mitochondrial-like [K03111]
  Pms2 (114365565): mismatch repair endonuclease PMS2 [K10858]
  Mlh1 (114363600): DNA mismatch repair protein Mlh1 [K08734]
  Msh6 (114349959): probable DNA mismatch repair protein Msh6 isoform X1 [K08737]
  spel1 (114350243): DNA mismatch repair protein Msh2 [K08735]
  114355843: DNA mismatch repair protein Mlh3-like [K08739]
  Gnf1 (114350935): replication factor C subunit 1 isoform X1 [K10754]
  114355748: replication factor C subunit 4 [K10755]
  RfC4 (114358904): replication factor C subunit 2 [K10755]
  RfC3 (114360964): ras-related protein Rab-28 isoform X1 [K10756]
  RfC38 (114365443): replication factor C subunit 3 [K10756]
  Pcna (114363354): proliferating cell nuclear antigen [K04802]
  tos (114355232): exonuclease 1 [K10746; EC 3.1.-.-]
  RpA-70 (114355911): replication protein A 70 kDa DNA-binding subunit [K07466]
  RPA2 (114360713): replication protein A 32 kDa subunit [K10739]
  PolD1 (114365302): DNA polymerase delta catalytic subunit [K02327; EC 2.7.7.7]
  PolD2 (114366266): DNA polymerase delta small subunit [K02328]
  114360206: DNA polymerase delta subunit 3 [K03504]
